Glycerol degradation via glycerol kinase pathway in Trypanosoma conorhini

Class: Polyol metabolism. Proteins placed by automatic annotation (unreviewed entries).

Other members. Genes: Tco025E_02943 (A0A3R7LY92), Tco025E_05536 (A0A3R7P0Y8)
